GMP biosynthesis in Plenodomus lingam JN3

Class: Purine metabolism. Proteins placed by automatic annotation (unreviewed entries).

Sub-pathway: GMP from XMP (L-Gln route)
Step 1 of 1: GMP synthase (glutamine-hydrolyzing) (EC 6.3.5.2). Genes: LEMA_P037900.1 (E4ZQW1)
  XMP + L-glutamine + ATP + H2O = GMP + L-glutamate + AMP + diphosphate + 2 H(+) [RHEA:11680]
